Fatty acid degradation - Thiobacillus denitrificans
KEGG pathway tbd00071
Organism: Thiobacillus denitrificans (Prokaryotes > Bacteria > Betaproteobacteria > Thiobacillus)
Genes are placed on KEGG's reference pathway by orthology. The organism may not use every step.
Class: Metabolism > Lipid metabolism

Reactions
  Hexadecanoic acid <=> Palmitoyl-CoA. ATP + Hexadecanoic acid + CoA <=> AMP + Palmitoyl-CoA + Diphosphate (R01280, EC 6.2.1.3). Catalysed by long-chain-fatty-acid---CoA ligase: Tbd_2597.
  Oxidized rubredoxin => Reduced rubredoxin. 2 Reduced rubredoxin + NAD+ + H+ <=> 2 Oxidized rubredoxin + NADH (R02000, EC 1.18.1.1). Catalysed by rubredoxin---NAD+ reductase: Tbd_2315.

Modules complete in this genome
  beta-Oxidation, acyl-CoA synthesis (M00086)
